# Starch and sucrose metabolism - Nitrosomonas ureae
KEGG pathway nur00500
Organism: Nitrosomonas ureae (Prokaryotes > Bacteria > Betaproteobacteria > Nitrosomonas)
Derived from the reference map by orthology, which does not show that the pathway is active here.
Class: Metabolism > Carbohydrate metabolism

Glycogen biosynthesis, glucose-1P => glycogen/starch (module M00854, complete in this genome)
1) D-Glucose 1-phosphate => UDP-glucose. UTP + D-Glucose 1-phosphate <=> Diphosphate + UDP-glucose (R00289, EC 2.7.7.9). Catalysed by UTP--glucose-1-phosphate uridylyltransferase: ATY38_14370.
2) UDP-glucose => Amylose. Reaction R00292. No gene is listed for this step.
3) From the substrate of step 1: D-Glucose 1-phosphate => ADP-glucose. ATP + D-Glucose 1-phosphate <=> Diphosphate + ADP-glucose (R00948, EC 2.7.7.27). Catalysed by glucose-1-phosphate adenylyltransferase: glgC (ATY38_06555).
4) ADP-glucose => Amylose. ADP-glucose + Amylose <=> ADP + Amylose (R02421, EC 2.4.1.21). Catalysed by starch synthase: ATY38_06575.
5) Amylose <=> Starch (R02110, EC 2.4.1.18). Catalysed by 1,4-alpha-glucan branching enzyme: ATY38_06550.

Glycogen degradation, glycogen => glucose-6P (module M00855, partly present)
1) Starch => D-Glucose 1-phosphate. Starch + Orthophosphate <=> Amylose + D-Glucose 1-phosphate (R02111, EC 2.4.1.1). Catalysed by glycogen phosphorylase: ATY38_14000; 4-alpha-glucanotransferase: ATY38_06565.
2) D-Glucose 1-phosphate <=> D-Glucose 6-phosphate (R08639, EC 5.4.2.2). Catalysed by phosphomannomutase / phosphoglucomutase: ATY38_00855.

Further reactions
  D-Glucose => D-Glucose 6-phosphate. ATP + D-Glucose <=> ADP + D-Glucose 6-phosphate (R00299, EC 2.7.1.2). Catalysed by glucokinase: ATY38_13995.
  D-Glucose 6-phosphate <=> D-Fructose 6-phosphate (R00771, EC 5.3.1.9). Catalysed by glucose-6-phosphate isomerase: pgi (ATY38_06570).
  Maltose 6'-phosphate => Maltose. Maltose 6'-phosphate + H2O <=> Maltose + Orthophosphate (R10486, EC 3.1.3.90). Catalysed by maltose 6'-phosphate phosphatase: ATY38_05015.
  Maltose => D-Glucose + Amylose. Amylose + n D-Glucose <=> n Maltose (R05196, EC 2.4.1.25). Catalysed by 4-alpha-glucanotransferase: ATY38_06565.
  D-Fructose => D-Fructose 6-phosphate. ATP + D-Fructose <=> ADP + D-Fructose 6-phosphate (R00760, EC 2.7.1.4). Catalysed by fructokinase: ATY38_03525.
  Sucrose => D-Fructose + Amylose. Sucrose + Amylose <=> D-Fructose + Amylose (R01823, EC 2.4.1.4). Catalysed by amylosucrase: ATY38_03515.

Modules complete in this genome
  Glycogen biosynthesis, glucose-1P => glycogen/starch (M00854)
